Organism: Canis lupus familiaris

Ligands in cell-cell communication lists:
APP (Amyloid-beta precursor protein (Fragment)): listed by ConnectomeDB2025; inferred from the human pair; PMID 8751438
HMGB1 (High mobility group protein B1): listed by ConnectomeDB2025; inferred from the human pair; PMID 7592757
ITGAX: listed by ConnectomeDB2025; inferred from the human pair; PMID 14623906
ITGB2: listed by ConnectomeDB2025; inferred from the human pair; PMID 14623906
S100A1: listed by ConnectomeDB2025; inferred from the human pair; PMID 29444082
S100A4 (Protein S100-A4): listed by ConnectomeDB2025; inferred from the human pair; PMID 16948116
S100A8: listed by ConnectomeDB2025; inferred from the human pair; PMID 28504650
S100A9: listed by ConnectomeDB2025; inferred from the human pair; PMID 28504650
S100B: listed by ConnectomeDB2025; inferred from the human pair; PMID 23729438, 25945582

Receptor: AGER